Tryptophan metabolism - Spirosoma oryzicola
KEGG pathway soq00380
Organism: Spirosoma oryzicola (Prokaryotes > Bacteria > Bacteroidota > Spirosoma)
Projected from a reference pathway through KEGG orthologs, so not all of it need apply to this organism.
Class: Metabolism > Amino acid metabolism

Reactions
L-Formylkynurenine => L-Kynurenine. L-Formylkynurenine + H2O <=> Formate + L-Kynurenine (R01959, EC 3.5.1.9). Catalysed by arylformamidase: LQ777_04900.
3-Hydroxy-L-kynurenine => 3-Hydroxyanthranilate. 3-Hydroxy-L-kynurenine + H2O <=> 3-Hydroxyanthranilate + L-Alanine (R02668, EC 3.7.1.3). Catalysed by kynureninase: kynU (LQ777_09180).
3-Hydroxyanthranilate => Cinnavalininate. 2 3-Hydroxyanthranilate + 4 Oxygen <=> Cinnavalininate + 2 Superoxide + 2 Hydrogen peroxide + 2 H+ (R02670, EC 1.11.1.21, 1.11.1.6). Catalysed by catalase: LQ777_16455, LQ777_16495; catalase-peroxidase: katG (LQ777_27805).
Indole-3-acetaldehyde => Indole-3-acetate. Indole-3-acetaldehyde + NAD+ + H2O <=> Indole-3-acetate + NADH + H+ (R02678, EC 1.2.1.3). Catalysed by aldehyde dehydrogenase (NAD+): LQ777_13760.
(Indol-3-yl)acetamide => Indole-3-acetate. (Indol-3-yl)acetamide + H2O <=> Indole-3-acetate + Ammonia (R03096, EC 3.5.1.4). Catalysed by amidase: LQ777_21075.
3-Indoleacetonitrile => Indole-3-acetate. 3-Indoleacetonitrile + 2 H2O <=> Indole-3-acetate + Ammonia (R03093, EC 3.5.5.1). Catalysed by nitrilase: LQ777_05925.
L-Formylkynurenine => Formylanthranilate. L-Formylkynurenine + H2O <=> Formylanthranilate + L-Alanine (R03936, EC 3.7.1.3). Catalysed by kynureninase: kynU.
Formylanthranilate => Anthranilate. Formylanthranilate + H2O <=> Formate + Anthranilate (R00988, EC 3.5.1.9). Catalysed by arylformamidase: LQ777_04900.
L-Kynurenine => Anthranilate. L-Kynurenine + H2O <=> Anthranilate + L-Alanine (R00987, EC 3.7.1.3). Catalysed by kynureninase: kynU.
3-Hydroxykynurenamine => 4,8-Dihydroxyquinoline. 3-Hydroxykynurenamine + Oxygen <=> 4,8-Dihydroxyquinoline + Ammonia + Hydrogen peroxide (R04907, EC 1.4.3.4). Catalysed by monoamine oxidase: LQ777_21410.
2-Oxoadipate => Glutaryl-CoA. 2-Oxoadipate + CoA + NAD+ <=> Glutaryl-CoA + CO2 + NADH + H+ (R01933, EC 1.2.1.-). Catalysed by dihydrolipoyl dehydrogenase: lpdA (LQ777_17265), lpdA (LQ777_22870); 2-oxoglutarate dehydrogenase E2 component (dihydrolipoamide succinyltransferase): LQ777_14795, odhB (LQ777_17315).
Glutaryl-CoA => Crotonoyl-CoA. Glutaryl-CoA + Electron-transferring flavoprotein <=> Crotonoyl-CoA + Reduced electron-transferring flavoprotein + CO2 (R02488, EC 1.3.8.6). Catalysed by glutaryl-CoA dehydrogenase: LQ777_14125.
Crotonoyl-CoA => (S)-3-Hydroxybutanoyl-CoA. (S)-3-Hydroxybutanoyl-CoA <=> Crotonoyl-CoA + H2O (R03026, EC 4.2.1.17). Catalysed by 3-hydroxyacyl-CoA dehydrogenase / enoyl-CoA hydratase / 3-hydroxybutyryl-CoA epimerase: LQ777_21430.
(S)-3-Hydroxybutanoyl-CoA => Acetoacetyl-CoA. (S)-3-Hydroxybutanoyl-CoA + NAD+ <=> Acetoacetyl-CoA + NADH + H+ (R01975, EC 1.1.1.35). Catalysed by 3-hydroxyacyl-CoA dehydrogenase / enoyl-CoA hydratase / 3-hydroxybutyryl-CoA epimerase: LQ777_21430.
Acetoacetyl-CoA => Acetyl-CoA. 2 Acetyl-CoA <=> CoA + Acetoacetyl-CoA (R00238, EC 2.3.1.9). Catalysed by acetyl-CoA C-acetyltransferase: LQ777_05355, LQ777_21425.
5-Hydroxy-N-formylkynurenine => 5-Hydroxykynurenine. 5-Hydroxy-N-formylkynurenine + H2O <=> 5-Hydroxykynurenine + Formate (R04911, EC 3.5.1.9). Catalysed by arylformamidase: LQ777_04900.
5-Hydroxykynurenamine => 4,6-Dihydroxyquinoline. 5-Hydroxykynurenamine + H2O + Oxygen <=> 4,6-Dihydroxyquinoline + Ammonia + Hydrogen peroxide + H2O (R04908, EC 1.4.3.4). Catalysed by monoamine oxidase: LQ777_21410.
Serotonin => 5-Hydroxyindoleacetaldehyde. Serotonin + H2O + Oxygen <=> 5-Hydroxyindoleacetaldehyde + Ammonia + Hydrogen peroxide (R02908, EC 1.4.3.4). Catalysed by monoamine oxidase: LQ777_21410.
5-Hydroxyindoleacetaldehyde => 5-Hydroxyindoleacetate. 5-Hydroxyindoleacetaldehyde + NAD+ + H2O <=> 5-Hydroxyindoleacetate + H+ + NADH (R04903, EC 1.2.1.3). Catalysed by aldehyde dehydrogenase (NAD+): LQ777_13760.
Tryptamine => Indole-3-acetaldehyde. Tryptamine + H2O + Oxygen <=> Indole-3-acetaldehyde + Ammonia + Hydrogen peroxide (R02173, EC 1.4.3.4). Catalysed by monoamine oxidase: LQ777_21410.

Compounds on the reference map, across all species
Acetyl-CoA; L-Tryptophan; Anthranilate; 2-Oxoadipate; L-Kynurenine; Indolepyruvate; Acetoacetyl-CoA; Tryptamine; Indole; Glutaryl-CoA; 3-Hydroxyanthranilate; Indole-3-acetaldehyde; 5-Hydroxy-L-tryptophan; Serotonin; Crotonoyl-CoA; Indole-3-acetate; Indole-3-ethanol; N-Acetylserotonin; 7,8-Dihydroxykynurenate; (S)-3-Hydroxybutanoyl-CoA; 7,8-Dihydro-7,8-dihydroxykynurenate; 4-(2-Aminophenyl)-2,4-dioxobutanoate; Melatonin; 4-Hydroxy-2-quinolinecarboxylic acid; 2-Aminophenol; 2-Aminophenoxazin-3-one; N-Acetylisatin; 2-Aminomuconate; N-Acetylindoxyl; Xanthurenic acid; (Indol-3-yl)acetamide; L-Formylkynurenine; 2,3-Dihydroxyindole; Indole-3-acetaldehyde oxime; 3-Indoleacetonitrile; 3-Hydroxy-L-kynurenine; (Indol-3-yl)glycolaldehyde; gamma-Oxalocrotonate; 2-Formylaminobenzaldehyde; Quinolinate; 2-Aminomuconate semialdehyde; 2-Amino-3-carboxymuconate semialdehyde; 5-Hydroxyindoleacetaldehyde; 5-Hydroxyindoleacetate; 3-Hydroxykynurenamine; 4,8-Dihydroxyquinoline; 5-Hydroxykynurenamine; 4,6-Dihydroxyquinoline; Cinnavalininate; 5-(3'-Carboxy-3'-oxopropenyl)-4,6-dihydroxypicolinate; Formyl-N-acetyl-5-methoxykynurenamine; 6-Hydroxymelatonin; 3-Methylindolepyruvate; 4-(2-Amino-3-hydroxyphenyl)-2,4-dioxobutanoate; 5-Hydroxyindolepyruvate; Formyl-5-hydroxykynurenamine; 5-Hydroxy-N-formylkynurenine; 5-Hydroxykynurenine; 4-(2-Amino-5-hydroxyphenyl)-2,4-dioxobutanoate; Formylanthranilate; 5-(2'-Formylethyl)-4,6-dihydroxypicolinate; 5-(2'-Carboxyethyl)-4,6-dihydroxypicolinate; 5-(3'-Carboxy-3'-oxopropyl)-4,6-dihydroxypicolinate; Indoxyl; 5-Methoxytryptamine; 5-Methoxyindoleacetate; 6-Hydroxykynurenate; 8-Methoxykynurenate; 3-Methoxyanthranilate; 5-Hydroxyindoleacetylglycine; 3-Methyldioxyindole; 2-Formaminobenzoylacetate; Glucobrassicin; N-Methylserotonin; N-Methyltryptamine; Skatole; Picolinic acid; Indolylmethylthiohydroximate; Indolylmethyl-desulfoglucosinolate; S-(Indolylmethylthiohydroximoyl)-L-cysteine; N-Hydroxyl-tryptamine; (R)-(Indol-3-yl)lactate; 2-Oxoindole-3-acetate

Related pathways
Glycolysis / Gluconeogenesis; Benzoate degradation; Phenylalanine, tyrosine and tryptophan biosynthesis; Aminobenzoate degradation; Nicotinate and nicotinamide metabolism
